A KEGG organism pathway
Organism: Xanthomonas euroxanthea (Prokaryotes > Bacteria > other Gammaproteobacteria > Xanthomonas)
Derived from the reference map by orthology, which does not show that the pathway is active here.

## Reaction sequence 1
1) Acetyl-CoA + Oxaloacetate <=> Citrate. Citrate + CoA <=> Acetyl-CoA + H2O + Oxaloacetate (R00351, EC 2.3.3.1). Catalysed by citrate synthase: XSP_003217.
2) Citrate <=> cis-Aconitate. Citrate <=> cis-Aconitate + H2O (R01325, EC 4.2.1.3). Catalysed by aconitate hydratase: acnA (XSP_001978); aconitate hydratase 2 / 2-methylisocitrate dehydratase: acnB (XSP_001981).
3) cis-Aconitate <=> Isocitrate. Isocitrate <=> cis-Aconitate + H2O (R01900, EC 4.2.1.3). Catalysed by aconitate hydratase: acnA; aconitate hydratase 2 / 2-methylisocitrate dehydratase: acnB.
4) Isocitrate => Glyoxylate. Isocitrate <=> Succinate + Glyoxylate (R00479, EC 4.1.3.1). Catalysed by isocitrate/methylisocitrate lyase: aceA (XSP_000259).
5) Acetyl-CoA + Glyoxylate <=> (S)-Malate. (S)-Malate + CoA <=> Acetyl-CoA + H2O + Glyoxylate (R00472, EC 2.3.3.9). Catalysed by malate synthase: XSP_000258.
6) (S)-Malate <=> Oxaloacetate. (S)-Malate + NAD+ <=> Oxaloacetate + NADH + H+ (R00342, EC 1.1.1.37). Catalysed by malate dehydrogenase: XSP_000989.

## Further reactions
* Acetyl-CoA => Acetoacetyl-CoA. 2 Acetyl-CoA <=> CoA + Acetoacetyl-CoA (R00238, EC 2.3.1.9). Catalysed by acetyl-CoA C-acetyltransferase: XSP_000214, XSP_001380.
* Acetoacetyl-CoA => (R)-3-Hydroxybutanoyl-CoA. (R)-3-Hydroxybutanoyl-CoA + NADP+ <=> Acetoacetyl-CoA + NADPH + H+ (R01977, EC 1.1.1.36). Catalysed by acetoacetyl-CoA reductase: XSP_002413, phbB (XSP_003322).
* 2-Phosphoglycolate => Glycolate. 2-Phosphoglycolate + H2O <=> Glycolate + Orthophosphate (R01334, EC 3.1.3.18). Catalysed by phosphoglycolate phosphatase: XSP_000563, XSP_003175, XSP_003449.
* Hydrogen peroxide => Oxygen. 2 Hydrogen peroxide <=> Oxygen + 2 H2O (R00009, EC 1.11.1.6). Catalysed by catalase: XSP_001232, XSP_003759, XSP_003798.
* Glycine => L-Serine. 5,10-Methylenetetrahydrofolate + Glycine + H2O <=> Tetrahydrofolate + L-Serine (R00945, EC 2.1.2.1). Catalysed by glycine hydroxymethyltransferase: XSP_003356.
* Hydroxypyruvate => D-Glycerate. D-Glycerate + NAD+ <=> Hydroxypyruvate + NADH + H+ (R01388, EC 1.1.1.81). Catalysed by glyoxylate/hydroxypyruvate/2-ketogluconate reductase: XSP_002659.
* Hydroxypyruvate => D-Glycerate. D-Glycerate + NADP+ <=> Hydroxypyruvate + NADPH + H+ (R01392, EC 1.1.1.79, 1.1.1.81). Catalysed by glyoxylate/hydroxypyruvate/2-ketogluconate reductase: XSP_002659.
* Glycine => Ammonia. Glycine + Tetrahydrofolate + NAD+ <=> 5,10-Methylenetetrahydrofolate + Ammonia + CO2 + NADH + H+ (R01221, EC 1.4.1.27). Catalysed by glycine cleavage system P protein (glycine dehydrogenase): gcvP (XSP_001235); dihydrolipoyl dehydrogenase: lpdA (XSP_001601), lpdA (XSP_003484); glycine cleavage system T protein (aminomethyltransferase): gcvT (XSP_002976); glycine cleavage system H protein: gcvH (XSP_002975).
* Glycolate <=> Glyoxylate. Glycolate + NADP+ <=> Glyoxylate + NADPH + H+ (R00465, EC 1.1.1.79). Catalysed by glyoxylate/hydroxypyruvate/2-ketogluconate reductase: XSP_002659.
* L-Glutamate => L-Glutamine. ATP + L-Glutamate + Ammonia <=> ADP + Orthophosphate + L-Glutamine (R00253, EC 6.3.1.2). Catalysed by glutamine synthetase: glnA (XSP_000205), XSP_002462, XSP_002464.
* D-Glycerate => 2-Phospho-D-glycerate. D-Glycerate + ATP <=> 2-Phospho-D-glycerate + ADP (R08572, EC 2.7.1.165). Catalysed by glycerate 2-kinase: XSP_004099.
* Acetate => Acetyl-CoA. ATP + Acetate + CoA <=> AMP + Diphosphate + Acetyl-CoA (R00235, EC 6.2.1.1). Catalysed by acetyl-CoA synthetase: acs (XSP_003927).
* 4-Hydroxy-2-oxoglutarate <=> Pyruvate + Glyoxylate (R00470, EC 4.1.3.42). Catalysed by 2-dehydro-3-deoxyphosphogluconate aldolase / (4S)-4-hydroxy-2-oxoglutarate aldolase: XSP_002259.
* N-Formylderivatives => Formate. N-Formyl-L-glutamate + H2O <=> Formate + L-Glutamate (R00525, EC 3.5.1.68). Catalysed by N-formylglutamate deformylase: hutG (XSP_001696).
* N-Formylderivatives => Formate. 10-Formyltetrahydrofolate + H2O <=> Formate + Tetrahydrofolate (R00944, EC 3.5.1.10). Catalysed by formyltetrahydrofolate deformylase: purU (XSP_000329).

## Compounds on the reference map, across all species
Oxygen; CO2; Ammonia; Pyruvate; Acetyl-CoA; L-Glutamate; 2-Oxoglutarate; Hydrogen peroxide; Acetate; Oxaloacetate; Glycine; Succinate; Glyoxylate; Formate; L-Glutamine; L-Serine; Succinyl-CoA; Propanoyl-CoA; Glycerone phosphate; Butanoyl-CoA; (S)-Malate; Citrate; Glycolate; Hydroxypyruvate; 3-Phospho-D-glycerate; Oxalate; D-Glycerate; Glycolaldehyde; Isocitrate; Oxalyl-CoA; Acetoacetyl-CoA; cis-Aconitate; meso-Tartaric acid; 2-Phospho-D-glycerate; (S)-Methylmalonyl-CoA; Formyl-CoA; Crotonoyl-CoA; Pentanoyl-CoA; (R,R)-Tartaric acid; Dihydroxyfumarate; 2-Phosphoglycolate; 4-Hydroxy-2-oxoglutarate; 2-Hydroxy-3-oxopropanoate; D-Ribulose 1,5-bisphosphate; (R)-Methylmalonyl-CoA; Ethylene glycol; Mesaconate; 3-Ethylmalate; 3-Oxalomalate; 3-Propylmalate; Formyl phosphate; 2-Hydroxy-3-oxoadipate; 2-Hydroxy-3-oxosuccinate; trans-2,3-Epoxysuccinate; (R)-3-Hydroxybutanoyl-CoA; L-threo-3-Methylaspartate; L-Malyl-CoA; L-erythro-3-Methylmalyl-CoA; 2-Methylfumaryl-CoA; N-Formylderivatives; (2S)-Ethylmalonyl-CoA; (2S)-Methylsuccinyl-CoA; (2R)-Ethylmalonyl-CoA; D-Ribulose 1-phosphate

This pathway is Glyoxylate and dicarboxylate metabolism - Xanthomonas euroxanthea.
KEGG pathway xeu00630
Class: Metabolism > Carbohydrate metabolism

## Modules complete in this genome
* Glyoxylate cycle (M00012)
* Glycine cleavage system (M00621)

## Related pathways
* Glycolysis / Gluconeogenesis; Citrate cycle (TCA cycle); Pentose phosphate pathway; Ascorbate and aldarate metabolism; Fatty acid degradation; Purine metabolism; Alanine, aspartate and glutamate metabolism; Glycine, serine and threonine metabolism; Pyruvate metabolism; Carbon fixation by Calvin cycle; Vitamin B6 metabolism; Nitrogen metabolism
